# Protein modification > phosphorylation > CAMK protein kinase superfamily > SNF1-related SnRK1 kinase complex

Organism: Magnolia biondii
Source: MapMan bin assignment (PLAZA 5.0)

Protein modification > phosphorylation > CAMK protein kinase superfamily > SNF1-related SnRK1 kinase complex > catalytic subunit alpha (2):
MBI10_g39120_MAGBIO, MBI13_g38673_MAGBIO

Protein modification > phosphorylation > CAMK protein kinase superfamily > SNF1-related SnRK1 kinase complex > regulatory subunit beta (5):
MBI18_g25258_MAGBIO, MBI13_g31588_MAGBIO, MBI13_g32098_MAGBIO, MBI19_g10812_MAGBIO, MBI16_g22135_MAGBIO

Protein modification > phosphorylation > CAMK protein kinase superfamily > SNF1-related SnRK1 kinase complex > regulatory subunit gamma (2):
MBI01_g12908_MAGBIO, MBI07_g27360_MAGBIO

Protein modification > phosphorylation > CAMK protein kinase superfamily > SNF1-related SnRK1 kinase complex > regulatory subunit betagamma (2):
- MBI07_g07555_MAGBIO
- MBI19_g24000_MAGBIO

Identifier: 18.4.5.1
Parent bin: Protein modification > phosphorylation > CAMK protein kinase superfamily
Child terms with annotated genes: Protein modification > phosphorylation > CAMK protein kinase superfamily > SNF1-related SnRK1 kinase complex > catalytic subunit alpha (2); Protein modification > phosphorylation > CAMK protein kinase superfamily > SNF1-related SnRK1 kinase complex > regulatory subunit beta (5); Protein modification > phosphorylation > CAMK protein kinase superfamily > SNF1-related SnRK1 kinase complex > regulatory subunit gamma (2); Protein modification > phosphorylation > CAMK protein kinase superfamily > SNF1-related SnRK1 kinase complex > regulatory subunit betagamma (2)
